A KEGG organism pathway
Organism: Flavisolibacter ginsenosidimutans (Prokaryotes > Bacteria > Bacteroidota > Flavisolibacter)
Projected from a reference pathway through KEGG orthologs, so not all of it need apply to this organism.

Reaction sequence 1:
1) L-Aspartate => Iminoaspartate. L-Aspartate + Oxygen <=> Iminoaspartate + Hydrogen peroxide (R00481, EC 1.4.3.16). Catalysed by L-aspartate oxidase: nadB (FSB75_13580).
2) Iminoaspartate => Quinolinate. Quinolinate + 2 H2O + Orthophosphate <=> Iminoaspartate + Glycerone phosphate (R04292, EC 2.5.1.72). Catalysed by quinolinate synthase: nadA (FSB75_15720).
3) Quinolinate => Nicotinate D-ribonucleotide. Nicotinate D-ribonucleotide + Diphosphate + CO2 <=> Quinolinate + 5-Phospho-alpha-D-ribose 1-diphosphate (R03348, EC 2.4.2.19). Catalysed by nicotinate-nucleotide pyrophosphorylase (carboxylating): nadC (FSB75_18270).
4) Nicotinate D-ribonucleotide <=> Deamino-NAD+. ATP + Nicotinate D-ribonucleotide <=> Diphosphate + Deamino-NAD+ (R03005, EC 2.7.7.18). Catalysed by nicotinate-nucleotide adenylyltransferase: FSB75_15670.
5) Deamino-NAD+ => NAD+. ATP + Deamino-NAD+ + L-Glutamine + H2O <=> AMP + Diphosphate + NAD+ + L-Glutamate (R00257, EC 6.3.5.1). Catalysed by NAD+ synthase (glutamine-hydrolysing): FSB75_16240.

Further reactions:
Succinate semialdehyde => Succinate. Succinate semialdehyde + NAD+ + H2O <=> Succinate + NADH + H+ (R00713, EC 1.2.1.16). Catalysed by succinate-semialdehyde dehydrogenase / glutarate-semialdehyde dehydrogenase: FSB75_00285.
Succinate semialdehyde => Succinate. Succinate semialdehyde + NADP+ + H2O <=> Succinate + NADPH + H+ (R00714, EC 1.2.1.16, 1.2.1.79). Catalysed by succinate-semialdehyde dehydrogenase / glutarate-semialdehyde dehydrogenase: FSB75_00285.
Nicotinate D-ribonucleotide <=> Nicotinate. Nicotinate D-ribonucleotide + Diphosphate + ADP + Orthophosphate <=> Nicotinate + 5-Phospho-alpha-D-ribose 1-diphosphate + ATP + H2O + H+ (R01724, EC 6.3.4.21). Catalysed by nicotinate phosphoribosyltransferase: pncB (FSB75_12945).
Nicotinate D-ribonucleotide => Nicotinate D-ribonucleoside. Nicotinate D-ribonucleotide + H2O <=> Nicotinate D-ribonucleoside + Orthophosphate (R03346, EC 3.1.3.5). Catalysed by 5'-nucleotidase: FSB75_19155; 5'/3'-nucleotidase: surE (FSB75_11330), surE (FSB75_15585).
Nicotinate D-ribonucleoside <=> Nicotinate. Nicotinate D-ribonucleoside + Orthophosphate <=> Nicotinate + alpha-D-Ribose 1-phosphate + H+ (R02295, EC 2.4.2.1). Catalysed by purine-nucleoside phosphorylase: FSB75_20255.
Nicotinamide D-ribonucleotide <=> NAD+. ATP + Nicotinamide D-ribonucleotide <=> Diphosphate + NAD+ (R00137, EC 2.7.7.18). Catalysed by nicotinate-nucleotide adenylyltransferase: FSB75_15670.
NAD+ => NADP+. ATP + NAD+ <=> ADP + NADP+ (R00104, EC 2.7.1.23). Catalysed by NAD+ kinase: FSB75_14100.
NAD+ => Nicotinamide. NAD+ + Histone N6-acetyl-L-lysine + H2O <=> Nicotinamide + Histone-L-lysine + O-Acetyl-ADP-ribose + H+ (R10633, EC 2.3.1.286). Catalysed by NAD-dependent protein deacetylase/lipoamidase: FSB75_04010.
NAD+ => Nicotinamide. NAD+ + Protein N6-acetyl-L-lysine + H2O <=> Nicotinamide + Protein lysine + O-Acetyl-ADP-ribose + H+ (R10634, EC 2.3.1.286). Catalysed by NAD-dependent protein deacetylase/lipoamidase: FSB75_04010.
NAD+ <=> NADP+. NADPH + NAD+ + H+ <=> NADP+ + NADH + H+ (R13176, EC 7.1.1.1). Catalysed by proton-translocating NAD(P)+ transhydrogenase subunit alpha: FSB75_09935, FSB75_09940; proton-translocating NAD(P)+ transhydrogenase subunit beta: FSB75_09945.
Nicotinamide D-ribonucleotide => Nicotinate D-ribonucleotide. Nicotinamide D-ribonucleotide + H2O <=> Nicotinate D-ribonucleotide + Ammonia (R02322, EC 3.5.1.42). Catalysed by nicotinamide-nucleotide amidase: FSB75_16835.
Nicotinamide D-ribonucleotide => Nicotinamide-beta-riboside. Nicotinamide D-ribonucleotide + H2O <=> Nicotinamide-beta-riboside + Orthophosphate (R02323, EC 3.1.3.5). Catalysed by 5'-nucleotidase: FSB75_19155; 5'/3'-nucleotidase: surE.
Nicotinamide-beta-riboside <=> Nicotinamide. Nicotinamide-beta-riboside + Orthophosphate <=> Nicotinamide + alpha-D-Ribose 1-phosphate (R02294, EC 2.4.2.1). Catalysed by purine-nucleoside phosphorylase: FSB75_20255.

This pathway is Nicotinate and nicotinamide metabolism - Flavisolibacter ginsenosidimutans.
KEGG pathway fgg00760
Class: Metabolism > Metabolism of cofactors and vitamins

Modules complete in this genome:
NAD biosynthesis, aspartate => quinolinate => NAD (M00115)
